RNA biosynthesis > transcriptional regulation > NIN-like  transcription factor superfamily > transcription factor (RKD)
Fragaria vesca, MapMan bin assignment (PLAZA 5.0)

Identifier: 15.5.6.1
Parent bin: RNA biosynthesis > transcriptional regulation > NIN-like  transcription factor superfamily

Genes assigned to this bin (6):
FvH4_7g07010, FvH4_5g14910, FvH4_6g10050, FvH4_1g10460, FvH4_7g31350, FvH4_5g32040
